2838470.7 (emmamglass/ProbioticsAndWomensHealth): Lipoic acid metabolism
Organism: Candidatus Bacteroides intestinigallinarum
3 reactions and 3 genes.
The model file names no subsystems; reactions are grouped by the subsystem or pathway that their identifiers have in BiGG, VMH, KEGG or MetaCyc, so a group may be only a fragment of its pathway.
The model names genes by KEGG entries, such as boa:Bovatus_00155. These are probably homologs, not this organism's own genes.

reaction | equation | compartment | EC | gene rule | PMID
rxn15699_c: ATP:lipoate adenylyltransferase | (R)-Lipoic acid + ATP => PPi + Lipoyl-AMP | cytosol | 2.7.7.63 | boa:Bovatus_00155 | -
rxn07585_c: rxn07585 | Lipoyl-AMP + Apoprotein <=> Protein N6-(lipoyl)lysine + AMP + 2 H+ | cytosol | 2.7.7.63 | boa:Bovatus_00155 | -
rxn07580_c: octanoyl-[acp]:protein N6-octanoyltransferase | Apoprotein + Octanoyl-ACP <=> Protein N6-(octanoyl)lysine + H+ + ACP | cytosol | 2.3.1.181 | boa:Bovatus_00528 or pah:Poras_1205 | -

Genes: boa:Bovatus_00155, boa:Bovatus_00528, pah:Poras_1205